redox > dismutases and catalases
Chlamydomonas reinhardtii, MapMan bin assignment (MapMan 3, JGI v5.5)

Identifier: 21.6
Parent bin: redox

Genes assigned to this bin (7):
- CHLRE_02g096150v5 (uncharacterized protein)
- CHLRE_09g417150v5 (uncharacterized protein)
- CHLRE_10g436050v5 (uncharacterized protein)
- CHLRE_12g490300v5 (uncharacterized protein)
- CHLRE_13g605150v5 (uncharacterized protein)
- CHLRE_16g676150v5 (uncharacterized protein)
- CHLRE_17g703176v5 (uncharacterized protein)
